# Streptomycin biosynthesis - Klebsiella ornithinolytica S12
KEGG pathway ron00521
Organism: Klebsiella ornithinolytica S12 (Prokaryotes > Bacteria > Enterobacteria > Klebsiella)
Derived from the reference map by orthology, which does not show that the pathway is active here.
Class: Metabolism > Biosynthesis of other secondary metabolites

Streptomycin is an aminocyclitol-aminoglycoside antibiotic produced by Streptomyces griseus. Streptomycin consists of aminocyclitol (streptidine), 6-deoxyhexose (streptose), and N-methyl-L-glucosamine moieties, which are formed by independent biosynthetic pathways. All of the moieties are derived from D-glucose. The streptidine moiety is synthesized via myo-inositol, which is then oxidized at C-1 and transaminated to give scyllo-inosamine. After phosphorylation, the compound is transamidinated by arginine. The same procedure is repeated at the C-3 position. The streptose moiety is made from D-glucose via a dTDP-glucose pathway. The exact biosynthetic route for the N-methyl-L-glucosamine moiety is unknown, though the biosynthetic gene cluster have been proposed.

dTDP-L-Rha biosynthesis, Glc-1P => dTDP-L-Rha (module M00793, complete in this genome)
1. D-Glucose 1-phosphate => dTDP-glucose. dTTP + D-Glucose 1-phosphate <=> Diphosphate + dTDP-glucose (R02328, EC 2.7.7.24). Catalysed by glucose-1-phosphate thymidylyltransferase: TE10_19205.
2. dTDP-glucose => dTDP-4-oxo-6-deoxy-D-glucose. dTDP-glucose <=> dTDP-4-oxo-6-deoxy-D-glucose + H2O (R06513, EC 4.2.1.46). Catalysed by dTDP-glucose 4,6-dehydratase: TE10_19210.
3. dTDP-4-oxo-6-deoxy-D-glucose <=> dTDP-4-dehydro-beta-L-rhamnose (R06514, EC 5.1.3.13). Catalysed by dTDP-4-dehydrorhamnose 3,5-epimerase: TE10_19195.
4. dTDP-4-dehydro-beta-L-rhamnose => dTDP-L-rhamnose. dTDP-L-rhamnose + NADP+ <=> dTDP-4-dehydro-beta-L-rhamnose + NADPH + H+ (R02777, EC 1.1.1.133). Catalysed by dTDP-4-dehydrorhamnose reductase: TE10_19200.

Further reactions
  D-Glucose 1-phosphate <=> D-Glucose 6-phosphate (R08639, EC 5.4.2.2). Catalysed by phosphoglucomutase: TE10_09370.
  1D-myo-Inositol 3-phosphate => myo-Inositol. 1D-myo-Inositol 3-phosphate + H2O <=> myo-Inositol + Orthophosphate (R01187, EC 3.1.3.25). Catalysed by myo-inositol-1(or 4)-monophosphatase: TE10_03900, TE10_08960, TE10_21185.
  myo-Inositol => 2,4,6/3,5-Pentahydroxycyclohexanone. myo-Inositol + NAD+ <=> 2,4,6/3,5-Pentahydroxycyclohexanone + NADH + H+ (R01183, EC 1.1.1.18). Catalysed by myo-inositol 2-dehydrogenase / D-chiro-inositol 1-dehydrogenase: TE10_04860.
  D-Glucose => D-Glucose 6-phosphate. ATP + D-Glucose <=> ADP + D-Glucose 6-phosphate (R00299, EC 2.7.1.2). Catalysed by glucokinase: glk (TE10_20650).

Compounds on the reference map, across all species
D-Glucose; D-Glucose 6-phosphate; D-Glucose 1-phosphate; myo-Inositol; Streptomycin; dTDP-4-dehydro-beta-L-rhamnose; 2,4,6/3,5-Pentahydroxycyclohexanone; dTDP-glucose; Streptidine 6-phosphate; Streptomycin 6-phosphate; 1-Amino-1-deoxy-scyllo-inositol; Dihydrostreptomycin 6-phosphate; 1-Amino-1-deoxy-scyllo-inositol 4-phosphate; 1-Guanidino-1-deoxy-scyllo-inositol 4-phosphate; 1D-1-Guanidino-3-amino-1,3-dideoxy-scyllo-inositol; dTDP-L-rhamnose; dTDP-L-dihydrostreptose; 1D-myo-Inositol 3-phosphate; 1-Guanidino-1-deoxy-scyllo-inositol; 1D-1-Guanidino-1-deoxy-3-dehydro-scyllo-inositol; O-(1->4)-alpha-L-Dihydrostreptosyl-streptidine 6-phosphate; NDP-N-methyl-L-glucosamine; N1-Amidinostreptamine 6-phosphate; dTDP-4-oxo-6-deoxy-D-glucose

Modules complete in this genome
  dTDP-L-Rha biosynthesis, Glc-1P => dTDP-L-Rha (M00793)

Related pathways
  Polyketide sugar unit biosynthesis
